Protein lipoylation via endogenous pathway in Lutibacter maritimus

Class: Protein modification. Proteins placed by automatic annotation (unreviewed entries).

Sub-pathway: protein N(6)-(lipoyl)lysine from octanoyl-[acyl-carrier-protein]
Step 1 of 2: lipoyl(octanoyl) transferase (EC 2.3.1.181). Genes: lipB (SAMN04488006_1408, A0A1I6Q1F5)
  octanoyl-[ACP] + L-lysyl-[protein] = N(6)-octanoyl-L-lysyl-[protein] + holo-[ACP] + H(+) [RHEA:17665]
Step 2 of 2: lipoyl synthase (EC 2.8.1.8). Genes: lipA (SAMN04488006_0393, A0A1I6NQG5)
  [[Fe-S] cluster scaffold protein carrying a second [4Fe-4S](2+) cluster] + N(6)-octanoyl-L-lysyl-[protein] + 2 oxidized [2Fe-2S]-[ferredoxin] + 2 S-adenosyl-L-methionine + 4 H(+) = [[Fe-S] cluster scaffold protein] + N(6)-[(R)-dihydrolipoyl]-L-lysyl-[protein] + 4 Fe(3+) + 2 hydrogen sulfide + 2 5'-deoxyadenosine + 2 L-methionine + 2 reduced [2Fe-2S]-[ferredoxin] [RHEA:16585]
